Menaquinone biosynthesis in Rheinheimera nanhaiensis E407-8

Class: Quinol/quinone metabolism. Proteins placed by automatic annotation (unreviewed entries).

Sub-pathway: menaquinol from 1,4-dihydroxy-2-naphthoate
Step 2 of 2: demethylmenaquinone methyltransferase (EC 2.1.1.163); 2-methoxy-6-polyprenyl-1,4-benzoquinol methylase (EC 2.1.1.201). Genes: ubiE (RNAN_2756, I1E0C2)
  a 2-demethylmenaquinol + S-adenosyl-L-methionine = a menaquinol + S-adenosyl-L-homocysteine + H(+) [RHEA:42640]
  a 2-methoxy-6-(all-trans-polyprenyl)benzene-1,4-diol + S-adenosyl-L-methionine = a 5-methoxy-2-methyl-3-(all-trans-polyprenyl)benzene-1,4-diol + S-adenosyl-L-homocysteine + H(+) [RHEA:28286]
